Pathway: Amino sugar and nucleotide sugar metabolism - Mycoplasma phocae
KEGG pathway mpho00520
Organism: Mycoplasma phocae (Prokaryotes > Bacteria > Mycoplasmatota > Metamycoplasma)
Genes are placed on KEGG's reference pathway by orthology. The organism may not use every step.
Class: Metabolism > Glycan biosynthesis and metabolism

## Reactions
- alpha-D-Glucose 6-phosphate <=> D-Glucose 1-phosphate. D-Glucose 1-phosphate <=> alpha-D-Glucose 6-phosphate (R00959, EC 5.4.2.2). Catalysed by phosphoglucomutase: DA803_00410.
- alpha-D-Glucose 6-phosphate <=> beta-D-Fructose 6-phosphate (R02740, EC 5.3.1.9). Catalysed by glucose-6-phosphate isomerase: DA803_00080.
- alpha-D-Glucose 6-phosphate <=> D-Fructose 6-phosphate (R13199, EC 5.3.1.9). Catalysed by glucose-6-phosphate isomerase: DA803_00080.
